D-alanine biosynthesis in Jeotgalibacillus campisalis

Class: Amino-acid biosynthesis. Proteins placed by automatic annotation (unreviewed entries).

Sub-pathway: D-alanine from L-alanine
Step 1 of 1: alanine racemase (EC 5.1.1.1). Genes: KR50_13530 (A0A0C2REA3)
  L-alanine = D-alanine [RHEA:20249]
